A KEGG organism pathway
Organism: Methylobacterium currus (Prokaryotes > Bacteria > Alphaproteobacteria > Methylobacterium)
Derived from the reference map by orthology, which does not show that the pathway is active here.

Reaction sequence 1
1. D-Glucose 1-phosphate => dTDP-glucose. dTTP + D-Glucose 1-phosphate <=> Diphosphate + dTDP-glucose (R02328, EC 2.7.7.24). Catalysed by glucose-1-phosphate thymidylyltransferase: rfbA (DA075_15390).
2. dTDP-glucose => dTDP-4-oxo-6-deoxy-D-glucose. dTDP-glucose <=> dTDP-4-oxo-6-deoxy-D-glucose + H2O (R06513, EC 4.2.1.46). Catalysed by dTDP-glucose 4,6-dehydratase: rfbB (DA075_15400).
3. dTDP-4-oxo-6-deoxy-D-glucose <=> dTDP-4-dehydro-beta-L-rhamnose (R06514, EC 5.1.3.13). Catalysed by dTDP-4-dehydrorhamnose 3,5-epimerase: rfbC (DA075_15405).
4. dTDP-4-dehydro-beta-L-rhamnose => dTDP-L-rhamnose. dTDP-L-rhamnose + NADP+ <=> dTDP-4-dehydro-beta-L-rhamnose + NADPH + H+ (R02777, EC 1.1.1.133). Catalysed by dTDP-4-dehydrorhamnose reductase: rfbD (DA075_15395).

Reaction sequence 2 (genes listed for only part of it)
1. Sedoheptulose 7-phosphate <=> D-glycero-beta-D-manno-Heptose 7-phosphate (R05645, EC 5.3.1.28). Catalysed by D-sedoheptulose 7-phosphate isomerase: DA075_30350.
2. D-glycero-beta-D-manno-Heptose 7-phosphate => D-glycero-beta-D-manno-Heptose 1,7-bisphosphate. ATP + D-glycero-beta-D-manno-Heptose 7-phosphate <=> ADP + D-glycero-beta-D-manno-Heptose 1,7-bisphosphate (R05646, EC 2.7.1.167). Catalysed by D-beta-D-heptose 7-phosphate kinase / D-beta-D-heptose 1-phosphate adenosyltransferase: rfaE2 (DA075_30340).
3. D-glycero-beta-D-manno-Heptose 1,7-bisphosphate => D-glycero-beta-D-manno-Heptose 1-phosphate. D-glycero-beta-D-manno-Heptose 1,7-bisphosphate + H2O <=> D-glycero-beta-D-manno-Heptose 1-phosphate + Orthophosphate (R05647, EC 3.1.3.82). Catalysed by D-glycero-D-manno-heptose 1,7-bisphosphate phosphatase: DA075_30345.
4. D-glycero-beta-D-manno-Heptose 1-phosphate => ADP-D-glycero-beta-D-manno-heptose. ATP + D-glycero-beta-D-manno-Heptose 1-phosphate <=> Diphosphate + ADP-D-glycero-beta-D-manno-heptose (R05644, EC 2.7.7.70). Catalysed by D-beta-D-heptose 7-phosphate kinase / D-beta-D-heptose 1-phosphate adenosyltransferase: rfaE2.
5. ADP-D-glycero-beta-D-manno-heptose => ADP-L-glycero-beta-D-manno-heptose. Reaction R05176. No gene is listed for this step.

Reaction sequence 3 (genes listed for only part of it)
1. D-Ribulose 5-phosphate <=> D-Arabinose 5-phosphate. D-Arabinose 5-phosphate <=> D-Ribulose 5-phosphate (R01530, EC 5.3.1.13). Catalysed by arabinose-5-phosphate isomerase: DA075_27265.
2. D-Arabinose 5-phosphate => 3-Deoxy-D-manno-octulosonate 8-phosphate. 3-Deoxy-D-manno-octulosonate 8-phosphate + Orthophosphate <=> Phosphoenolpyruvate + D-Arabinose 5-phosphate + H2O (R03254, EC 2.5.1.55). Catalysed by 2-dehydro-3-deoxyphosphooctonate aldolase (KDO 8-P synthase): DA075_06335.
3. 3-Deoxy-D-manno-octulosonate 8-phosphate => 3-Deoxy-D-manno-octulosonate. Reaction R03350. No gene is listed for this step.
4. 3-Deoxy-D-manno-octulosonate => CMP-3-deoxy-D-manno-octulosonate. CTP + 3-Deoxy-D-manno-octulosonate <=> Diphosphate + CMP-3-deoxy-D-manno-octulosonate (R03351, EC 2.7.7.38). Catalysed by 3-deoxy-manno-octulosonate cytidylyltransferase (CMP-KDO synthetase): DA075_21660.

Reaction sequence 4 (genes listed for only part of it)
1. Sedoheptulose 7-phosphate <=> D-glycero-alpha-D-manno-Heptose 7-phosphate (R09769, EC 5.3.1.28). Catalysed by D-sedoheptulose 7-phosphate isomerase: DA075_30350.
2. D-glycero-alpha-D-manno-Heptose 7-phosphate => D-glycero-alpha-D-manno-Heptose 1,7-bisphosphate. Reaction R09770. No gene is listed for this step.
3. D-glycero-alpha-D-manno-Heptose 1,7-bisphosphate => D-glycero-alpha-D-manno-Heptose 1-phosphate. D-glycero-alpha-D-manno-Heptose 1,7-bisphosphate + H2O <=> D-glycero-alpha-D-manno-Heptose 1-phosphate + Orthophosphate (R09771, EC 3.1.3.83). Catalysed by D-glycero-D-manno-heptose 1,7-bisphosphate phosphatase: DA075_30345.
4. D-glycero-alpha-D-manno-Heptose 1-phosphate => GDP-D-glycero-alpha-D-manno-heptose. Reaction R09772. No gene is listed for this step.

Reaction sequence 5 (genes listed for only part of it)
1. GDP-mannose => GDP-4-dehydro-6-deoxy-D-mannose. Reaction R00888. No gene is listed for this step.
2. GDP-4-dehydro-6-deoxy-D-mannose => GDP-6-deoxy-D-mannose. GDP-6-deoxy-D-mannose + NAD+ <=> GDP-4-dehydro-6-deoxy-D-mannose + NADH + H+ (R03397, EC 1.1.1.281). Catalysed by GDP-4-dehydro-6-deoxy-D-mannose reductase: DA075_19405. Alternatively: GDP-6-deoxy-D-mannose + NADP+ <=> GDP-4-dehydro-6-deoxy-D-mannose + NADPH + H+ (R03399, EC 1.1.1.281). Catalysed by GDP-4-dehydro-6-deoxy-D-mannose reductase: DA075_19405.

Further reactions
UDP-glucose => UDP-glucuronate. UDP-glucose + H2O + 2 NAD+ <=> UDP-glucuronate + 2 NADH + 2 H+ (R00286, EC 1.1.1.22). Catalysed by UDPglucose 6-dehydrogenase: DA075_06245.
CDP-3,6-dideoxy-D-glucose <=> CDP-3,6-dideoxy-D-mannose (R04266, EC 5.1.3.10). Catalysed by CDP-paratose 2-epimerase: DA075_12925.
UDP-N-acetyl-alpha-D-glucosamine => UDP-N-acetyl-2-amino-2-deoxy-D-glucuronate. UDP-N-acetyl-alpha-D-glucosamine + 2 NAD+ + H2O <=> UDP-N-acetyl-2-amino-2-deoxy-D-glucuronate + 2 NADH + 2 H+ (R00421, EC 1.1.1.136). Catalysed by UDP-N-acetyl-D-glucosamine dehydrogenase: DA075_19960.
GDP-4-dehydro-6-deoxy-D-mannose => GDP-L-fucose. GDP-L-fucose + NADP+ <=> GDP-4-dehydro-6-deoxy-D-mannose + NADPH + H+ (R05692, EC 1.1.1.271). Catalysed by GDP-L-fucose synthase: DA075_13680.
D-Mannose 1-phosphate <=> GDP-mannose. GTP + D-Mannose 1-phosphate <=> Diphosphate + GDP-mannose (R00885, EC 2.7.7.13). Catalysed by mannose-1-phosphate guanylyltransferase / mannose-6-phosphate isomerase: DA075_16130.
D-Glucose 1-phosphate <=> UDP-glucose. UTP + D-Glucose 1-phosphate <=> Diphosphate + UDP-glucose (R00289, EC 2.7.7.9). Catalysed by UTP--glucose-1-phosphate uridylyltransferase: galU (DA075_05515).
N-Acetyl-alpha-D-glucosamine 1-phosphate => UDP-N-acetyl-alpha-D-glucosamine. UTP + N-Acetyl-alpha-D-glucosamine 1-phosphate <=> Diphosphate + UDP-N-acetyl-alpha-D-glucosamine (R00416, EC 2.7.7.23). Catalysed by bifunctional UDP-N-acetylglucosamine pyrophosphorylase / glucosamine-1-phosphate N-acetyltransferase: glmU (DA075_32595).

Name of this pathway: O-Antigen nucleotide sugar biosynthesis - Methylobacterium currus
KEGG pathway mee00541
Class: Metabolism > Glycan biosynthesis and metabolism

Modules complete in this genome
dTDP-L-Rha biosynthesis, Glc-1P => dTDP-L-Rha (M00793)
